Ribosome 30S subunit in Proteus mirabilis HI4320

Genome GCF_000069965.1 (Gammaproteobacteria); 21 of 21 orthologous groups present.

- RpsA, Ribosomal protein S1 (COG0539): PMI_RS03515 (WP_004244586.1, 557 aa)
- RpsB, Ribosomal protein S2 (COG0052): PMI_RS11285 (WP_004245475.1, 241 aa)
- RpsC, Ribosomal protein S3 (COG0092): PMI_RS16180 (WP_004246958.1, 233 aa)
- RpsD, Ribosomal protein S4 or related protein (COG0522): PMI_RS16265 (WP_004246942.1, 206 aa)
- RpsE, Ribosomal protein S5 (COG0098): PMI_RS16235 (WP_004246946.1, 166 aa)
- RpsF, Ribosomal protein S6 (COG0360): PMI_RS16790 (WP_004246283.1, 131 aa)
- RpsG, Ribosomal protein S7 (COG0049): PMI_RS13800 (WP_004246897.1, 156 aa)
- RpsH, Ribosomal protein S8 (COG0096): PMI_RS16220 (WP_004246950.1, 130 aa)
- RpsI, Ribosomal protein S9 (COG0103): PMI_RS18260 (WP_004245284.1, 130 aa)
- RpsJ, Ribosomal protein S10 (COG0051): PMI_RS16145 (WP_001181005.1, 103 aa)
- RpsK, Ribosomal protein S11 (COG0100): PMI_RS16260 (WP_002919257.1, 129 aa)
- RpsL, Ribosomal protein S12 (COG0048): PMI_RS13805 (WP_004246896.1, 124 aa)
- RpsM, Ribosomal protein S13 (COG0099): PMI_RS16255 (WP_004249689.1, 118 aa)
- RpsN, Ribosomal protein S14 (COG0199): PMI_RS16215 (WP_004246951.1, 101 aa)
- RpsO, Ribosomal protein S15P/S13E (COG0184): PMI_RS17040 (WP_004253005.1, 89 aa)
- RpsP, Ribosomal protein S16 (COG0228): PMI_RS01860 (WP_004244772.1, 82 aa)
- RpsQ, Ribosomal protein S17 (COG0186): PMI_RS16195 (WP_004246956.1, 84 aa)
- RpsR, Ribosomal protein S18 (COG0238): PMI_RS16800 (WP_000135199.1, 75 aa)
- RpsS, Ribosomal protein S19 (COG0185): PMI_RS16170 (WP_004246960.1, 92 aa)
- RpsT, Ribosomal protein S20 (COG0268): PMI_RS00065 (WP_004248964.1, 86 aa)
- RpsU, Ribosomal protein S21 (COG0828): PMI_RS11720 (WP_001144069.1, 71 aa)
